Methylglyoxal Metabolism in Lyngbya aestuarii BL J
Subsystem of EMBL GEMs Lyngbya aestuarii BL J, a genome-scale metabolic model of Lyngbya aestuarii BL J. It holds 4 reactions and 6 genes.
The model file names no subsystems; reactions are grouped by the subsystem or pathway that their identifiers have in BiGG, VMH, KEGG or MetaCyc, so a group may be only a fragment of its pathway.

- Dihydroxyacetone phosphate → Methylglyoxal + Phosphate in the cytosol. Methylglyoxal synthase (EC 4.2.3.3), encoded by WP_023065810.1 or WP_023066819.1 (can also be spontaneous).
- H+ + Methylglyoxal + NADPH → Acetol + NADP+ in the cytosol. Aldose reductase (methylglyoxal) (EC 1.1.1.-), encoded by WP_040484729.1.
- Reduced glutathione + Methylglyoxal → (R)-S-Lactoylglutathione in the cytosol. Lactoylglutathione lyase (EC 4.4.1.5), encoded by WP_023067434.1 or WP_040484413.1.
- H2O + (R)-S-Lactoylglutathione → Reduced glutathione + H+ + D-Lactate in the cytosol. Hydroxyacylglutathione hydrolase (EC 3.1.2.6), encoded by WP_023069048.1.